Cholesterol metabolism in Glossina pallidipes

Class: Steroid metabolism. Proteins placed by automatic annotation (unreviewed entries).

Member: adrenodoxin-NADP(+) reductase (EC 1.18.1.6). Genes: GPAI025688 (A0A1A9ZUR3)
  2 reduced [adrenodoxin] + NADP(+) + H(+) = 2 oxidized [adrenodoxin] + NADPH [RHEA:42312]
